A KEGG organism pathway
Organism: Vulcanimicrobium alpinum (Prokaryotes > Bacteria > Vulcanimicrobiota > Vulcanimicrobium)
Derived from the reference map by orthology, which does not show that the pathway is active here.

Reaction sequence 1 (genes listed for only part of it):
1. Acetyl-CoA <=> Acetoacetyl-CoA. 2 Acetyl-CoA <=> CoA + Acetoacetyl-CoA (R00238, EC 2.3.1.16, 2.3.1.9). Catalysed by acetyl-CoA C-acetyltransferase: WPS_05610, WPS_09310, WPS_29090.
2. Acetoacetyl-CoA + Acetyl-CoA => (S)-3-Hydroxy-3-methylglutaryl-CoA. Reaction R01978. No gene is listed for this step.
3. (S)-3-Hydroxy-3-methylglutaryl-CoA => Acetoacetate + Acetyl-CoA. (S)-3-Hydroxy-3-methylglutaryl-CoA <=> Acetyl-CoA + Acetoacetate (R01360, EC 4.1.3.4). Catalysed by hydroxymethylglutaryl-CoA lyase: hmgL (WPS_05010).
4. Acetoacetate <=> (R)-3-Hydroxybutanoate. (R)-3-Hydroxybutanoate + NAD+ <=> Acetoacetate + NADH + H+ (R01361, EC 1.1.1.30). Catalysed by 3-hydroxybutyrate dehydrogenase: bdhA1 (WPS_02120).
5. From the product of step 3: Acetoacetate => Acetone. Reaction R01366. No gene is listed for this step.

Further reactions:
Succinate semialdehyde => Succinate. Succinate semialdehyde + NAD+ + H2O <=> Succinate + NADH + H+ (R00713, EC 1.2.1.16). Catalysed by succinate-semialdehyde dehydrogenase / glutarate-semialdehyde dehydrogenase: WPS_05560, gabD (WPS_33280).
Succinate semialdehyde => Succinate. Succinate semialdehyde + NADP+ + H2O <=> Succinate + NADPH + H+ (R00714, EC 1.2.1.16, 1.2.1.79). Catalysed by succinate-semialdehyde dehydrogenase / glutarate-semialdehyde dehydrogenase: WPS_05560, gabD.
Acetoacetate <=> Acetoacetyl-CoA. Succinyl-CoA + Acetoacetate <=> Succinate + Acetoacetyl-CoA (R00410, EC 2.8.3.5). Catalysed by 3-oxoacid CoA-transferase subunit A: scoA (WPS_07250); 3-oxoacid CoA-transferase subunit B: WPS_07240.
Succinate <=> Fumarate. Quinone + Succinate <=> Hydroquinone + Fumarate (R02164, EC 1.3.5.1). Catalysed by succinate dehydrogenase flavoprotein subunit: WPS_19830; succinate dehydrogenase iron-sulfur subunit: WPS_19840; succinate dehydrogenase cytochrome b subunit: WPS_19850.
(R)-Malate <=> Pyruvate. (R)-Malate + NAD+ <=> Pyruvate + CO2 + NADH + H+ (R00215, EC 1.1.1.83). Catalysed by tartrate dehydrogenase/decarboxylase / D-malate dehydrogenase: WPS_08460.
Pyruvate => (S)-2-Acetolactate. (S)-2-Acetolactate + CO2 <=> 2 Pyruvate (R00226, EC 2.2.1.6). Catalysed by acetolactate synthase I/II/III large subunit: WPS_19060, ilvG (WPS_30050).
Pyruvate => Acetyl-CoA. 2 Reduced ferredoxin + Acetyl-CoA + CO2 + 2 H+ <=> 2 Oxidized ferredoxin + Pyruvate + CoA (R01196, EC 1.2.7.11). Catalysed by 2-oxoglutarate/2-oxoacid ferredoxin oxidoreductase subunit alpha: porA (WPS_19150); 2-oxoglutarate/2-oxoacid ferredoxin oxidoreductase subunit beta: WPS_19140.
Butanoyl-CoA => Crotonoyl-CoA. Butanoyl-CoA + FAD <=> FADH2 + Crotonoyl-CoA (R01175, EC 1.3.8.1). Catalysed by butyryl-CoA dehydrogenase: WPS_29070.
Crotonoyl-CoA <=> (S)-3-Hydroxybutanoyl-CoA. (S)-3-Hydroxybutanoyl-CoA <=> Crotonoyl-CoA + H2O (R03026, EC 4.2.1.150). Catalysed by short-chain-enoyl-CoA hydratase: WPS_15070, WPS_25220.
(S)-3-Hydroxybutanoyl-CoA <=> Acetoacetyl-CoA. (S)-3-Hydroxybutanoyl-CoA + NAD+ <=> Acetoacetyl-CoA + NADH + H+ (R01975, EC 1.1.1.35). Catalysed by 3-hydroxyacyl-CoA dehydrogenase: WPS_09300, WPS_31470.
(S)-3-Hydroxybutanoyl-CoA <=> Acetoacetyl-CoA. (S)-3-Hydroxybutanoyl-CoA + NADP+ <=> Acetoacetyl-CoA + NADPH + H+ (R01976, EC 1.1.1.157). Catalysed by 3-hydroxybutyryl-CoA dehydrogenase: WPS_26900, WPS_29080.
(R)-3-Hydroxybutanoyl-CoA <=> Poly-beta-hydroxybutyrate. n (R)-3-Hydroxybutanoyl-CoA <=> Poly-beta-hydroxybutyrate + n CoA (R04254, EC 2.3.1.304). Catalysed by poly[(R)-3-hydroxyalkanoate] polymerase subunit PhaC: WPS_02330.
Poly-beta-hydroxybutyrate <=> (R)-3-((R)-3-Hydroxybutanoyloxy)butanoate. Poly-beta-hydroxybutyrate + H2O <=> Poly[(R)-3-hydroxybutanoate]x + (R)-3-((R)-3-Hydroxybutanoyloxy)butanoate (R05118, EC 3.1.1.75). Catalysed by poly(3-hydroxybutyrate) depolymerase: WPS_08120.

Name of this pathway: Butanoate metabolism - Vulcanimicrobium alpinum
KEGG pathway vab00650
Class: Metabolism > Carbohydrate metabolism
